Organism: Oryza sativa Japonica Group
Source: MapMan bin assignment (MapMan store resource 541)

Genes assigned to this bin (92):
LOC107275292, LOC107276270, LOC107276738, LOC107276819, LOC107276905, LOC107277034, LOC107277983, LOC107277989, LOC112935994, LOC112937603, LOC136356407, LOC4324322, LOC4324568, LOC4324944, LOC4324947, LOC4325014, LOC4325015, LOC4325456, LOC4326444, LOC4327021, LOC4327022, LOC4330372, LOC4330421, LOC4330525, LOC4331559,
LOC4332182, LOC4332183, LOC4334618, LOC4335932, LOC4336248, LOC4336249, LOC4336851, LOC4336852, LOC4336854, LOC4337285, LOC4337504, LOC4338457, LOC4338777, LOC4338778, LOC4338779, LOC4338880, LOC4338881, LOC4340618, LOC4340701, LOC4341378, LOC4342006, LOC4342007, LOC4343841, LOC4344690, LOC4347964,
LOC4347965, LOC4347968, LOC4347971, LOC4348111, LOC4348473, LOC4348864, LOC4348866, LOC4349339, LOC4349516, LOC4349517, LOC4350145, LOC4350283, LOC4350285, LOC4351831, LOC4352905, LOC4352906, LOC9267831, LOC9268091, LOC9268870, LOC9269916, LOC9270493, LOC9271131, LOC9271316, LOC9271385, LOC9272029,
LOC9272592, LOC_Os01g28980, LOC_Os01g65120, LOC_Os01g65140, LOC_Os02g31980, LOC_Os02g52060, LOC_Os03g17770, LOC_Os04g34640, LOC_Os05g27050, LOC_Os06g21900, LOC_Os07g01070, LOC_Os07g21960, LOC_Os08g31960, LOC_Os08g41590, LOC_Os09g16150, LOC_Os12g13790, LOC_Os12g15600

MapMan bin: Solute transport > carrier-mediated transport > MFS superfamily > anion transporter (NRT1/PTR)
Identifier: 24.2.2.9
Parent bin: Solute transport > carrier-mediated transport > MFS superfamily
